Path2Models BMID000000142377: Pyruvate metabolism
Organism: Encephalitozoon intestinalis (strain ATCC 50506)
12 reactions and 5 genes.
The model assigns no subsystems; reactions are grouped by the KEGG pathway of their KEGG reaction, so a group may be only a fragment of its pathway. Arrows are two-way because the pipeline did not curate directions.

1. ATP:acetate adenylyltransferase, EC 6.2.1.1
   H(+) + acetate + ATP <-> diphosphate(3-) + acetyl AMP  (intracellular)
   Genes: Eint_050290

2. acetyl adenylate:CoA acetyltransferase, EC 6.2.1.1
   H(+) + AMP + acetyl-CoA(4-) <-> CoA + acetyl AMP  (intracellular)
   Genes: Eint_050290

3. Acetate:CoA ligase (ADP-forming), EC 6.2.1.13
   CoA + acetate + ATP <-> acetyl-CoA(4-) + ADP + phosphate  (intracellular)
   Genes: Eint_050290

4. Acetyl-CoA:formate C-acetyltransferase, EC 1.97.1.4, 2.3.1.54
   CoA + pyruvate <-> acetyl-CoA(4-) + formate  (intracellular)
   Genes: Eint_041140 or Eint_091020

5. pyruvate:ferredoxin 2-oxidoreductase (CoA-acetylating), EC 1.2.7.-, 1.2.7.1
   H(+) + CO(2) + reduced ferredoxin + acetyl-CoA(4-) <-> CoA + oxidized ferredoxin + pyruvate  (intracellular)
   Genes: Eint_041140 or Eint_091020

6. pyruvate:thiamin diphosphate acetaldehydetransferase (decarboxylating), EC 1.2.4.1, 2.2.1.6, 4.1.1.1
   H(+) + H(+) + pyruvate + Thiamine diphosphate <-> CO(2) + 2-Hydroxyethyl-ThPP  (intracellular)
   Genes: Eint_041140 or Eint_091020

7. R03270, EC 1.2.4.1
   H(+) + [Dihydrolipoyllysine-residue acetyltransferase] S-acetyldihydrolipoyllysine + Thiamine diphosphate <-> 2-Hydroxyethyl-ThPP + Enzyme N6-(lipoyl)lysine  (intracellular)
   Genes: Eint_041140 or Eint_091020

8. enzyme N6-(dihydrolipoyl)lysine:NAD+ oxidoreductase, EC 1.8.1.4
   H(+) + NADH(2-) + Enzyme N6-(lipoyl)lysine <-> dihydrolipoylprotein + NAD(+)  (intracellular)
   Genes: Eint_041140 or Eint_091020

9. acetyl-CoA:enzyme N6-(dihydrolipoyl)lysine S-acetyltransferase, EC 2.3.1.12
   dihydrolipoylprotein + acetyl-CoA(4-) <-> CoA + [Dihydrolipoyllysine-residue acetyltransferase] S-acetyldihydrolipoyllysine  (intracellular)
   Genes: Eint_041140 or Eint_091020

10. ATP:pyruvate 2-O-phosphotransferase, EC 2.7.1.40
   pyruvate + ATP <-> H(+) + ADP + phosphoenolpyruvate  (intracellular)
   Genes: Eint_090600 or Eint_061500

11. NTP:pyruvate O2-phosphotransferase, EC 2.7.1.40
   pyruvate + ribonucleoside triphosphate <-> ribonucleoside diphosphate + phosphoenolpyruvate  (intracellular)
   Genes: Eint_090600

12. ATP:pyruvate,water phosphotransferase, EC 2.7.9.2
   H2O + pyruvate + ATP <-> 2 H(+) + AMP + phosphoenolpyruvate + phosphate  (intracellular)
   Genes: Eint_090600